Pathway: Biosynthesis of various antibiotics - Streptomyces liangshanensis
KEGG pathway slia00998
Organism: Streptomyces liangshanensis (Prokaryotes > Bacteria > Actinomycetota > Streptomyces)
The steps and any description are KEGG's general ones. This genome's genes are matched to them by orthology.
Class: Metabolism > Biosynthesis of other secondary metabolites

Reactions
- Anthraniloyl-CoA => 2-Methylquinolin-4-ol. Anthraniloyl-CoA + 2 Malonyl-CoA <=> 2-Methylquinolin-4-ol + 3 CO2 + 3 CoA (R12049, EC 2.3.1.-). Catalysed by acyl carrier protein: HA039_14015, HA039_14515, HA039_18555, HA039_24280.
- L-Aspartate => (2S)-2-Nitrobutanedioate. L-Aspartate + 3 NADPH + 3 H+ + 3 Oxygen <=> (2S)-2-Nitrobutanedioate + 3 NADP+ + 4 H2O (R12907, EC 1.14.13.248). Catalysed by L-aspartate N-monooxygenase (nitrosuccinate-forming): HA039_24470.
- O-Phospho-L-serine => N-[(2S)-2-Amino-2-carboxyethyl]-L-glutamate. O-Phospho-L-serine + L-Glutamate <=> N-[(2S)-2-Amino-2-carboxyethyl]-L-glutamate + Orthophosphate (R11705, EC 2.5.1.140). Catalysed by N-(2-amino-2-carboxyethyl)-L-glutamate synthase: sbnA (HA039_20565).
